A KEGG organism pathway
Organism: Methanobrevibacter ruminantium (Prokaryotes > Archaea > Methanobacteriota > Methanobrevibacter)
Genes are placed on KEGG's reference pathway by orthology. The organism may not use every step.

[Reactions]
* Glycerone phosphate => D-Glyceraldehyde 3-phosphate. D-Glyceraldehyde 3-phosphate <=> Glycerone phosphate (R01015, EC 5.3.1.1). Catalysed by triosephosphate isomerase (TIM): tpiA (mru_1822).
* D-Glucose 6-phosphate <=> 1D-myo-Inositol 3-phosphate (R07324, EC 5.5.1.4). Catalysed by myo-inositol-1-phosphate synthase: mru_1887.

This pathway is Inositol phosphate metabolism - Methanobrevibacter ruminantium.
KEGG pathway mru00562
Class: Metabolism > Carbohydrate metabolism
